Dopamine biosynthesis in Tichodroma muraria

Class: Catecholamine biosynthesis. Proteins placed by automatic annotation (unreviewed entries).

Other members. Genes: Th_1 (TICMUR_R11115, A0A850YWD2)
